RNA polymerase - Methylogaea oryzae
KEGG pathway moz03020
Organism: Methylogaea oryzae (Prokaryotes > Bacteria > other Gammaproteobacteria > Methylogaea)
The steps and any description are KEGG's general ones. This genome's genes are matched to them by orthology.
Only part of this genome's gene assignments is listed here.
Class: Genetic Information Processing > Transcription

[Genes]
* rpoA (MoryE10_04070): DNA-directed RNA polymerase subunit alpha [K03040; EC 2.7.7.6]
* rpoB (MoryE10_03760): DNA-directed RNA polymerase subunit beta [K03043; EC 2.7.7.6]
* rpoC (MoryE10_03770): DNA-directed RNA polymerase subunit beta' [K03046; EC 2.7.7.6]
* rpoZ (MoryE10_30370): DNA-directed RNA polymerase subunit omega [K03060; EC 2.7.7.6]
